L-valine degradation in Pontivivens ytuae

Class: Amino-acid degradation. Proteins placed by automatic annotation (unreviewed entries).

Member: 3-hydroxyisobutyrate dehydrogenase (EC 1.1.1.31). Genes: mmsB (I0K15_10550, A0A7S9LNW2)
  3-hydroxy-2-methylpropanoate + NAD(+) = 2-methyl-3-oxopropanoate + NADH + H(+) [RHEA:17681]
